16bestgem Pythium ultimum: Reactions with no subsystem (part 4 of 8)
Organism: Globisporangium ultimum
1012 reactions and 3144 genes.

392. 1D-myo-inositol-3-phosphate lyase (isomerizing) (RXN66-579)
   β-D-glucose 6-phosphate => 1D-myo-inositol 3-monophosphate  (cytosol)
   Genes: PYU1_T005629

393. D-Glucosyl-N-acylsphingosine glucohydrolase (GLUCOSYLCERAMIDASE-RXN)
   a β-D-glucosyl-N-acylsphingosine + H2O => a sphingosine ceramide + D-glucopyranose  (cytosol)
   Genes: (PYU1_T011551 and PYU1_T005972 and PYU1_T006030 and PYU1_T015194 and PYU1_T011552 and PYU1_T011562 and PYU1_T005973 and PYU1_T005971) or (PYU1_T011551 and PYU1_T011562 and PYU1_T015194 and PYU1_T011552) or (PYU1_T006030 and PYU1_T005973 and PYU1_T005972 and PYU1_T005971) or (PYU1_T005972) or (PYU1_T005971) or (PYU1_T005973) or (PYU1_T006030)

394. RXN-16374
   a sphingosine ceramide + dioxygen + 2 a ferrocytochrome b5 + 2 H+ => a (4E,8E)-sphinga-4,8-dienine ceramide + 2 a ferricytochrome b5 + 2 H2O  (cytosol)
   Genes: (PYU1_T006372) or (PYU1_T013572)

395. NADH 5alpha-reductase (CYTOCHROME-B5-REDUCTASE-RXN)
   NADH + 2 a ferricytochrome b5 => 2 a ferrocytochrome b5 + NAD+ + H+  (cytosol)
   Genes: (PYU1_T003550 and PYU1_T003552 and PYU1_T003551 and PYU1_T010089) or (PYU1_T000379) or (PYU1_T009219) or (PYU1_T001109) or (PYU1_T005788) or (PYU1_T010230) or (PYU1_T003550 and PYU1_T003552 and PYU1_T003551) or (PYU1_T010089) or (PYU1_T005746) or (PYU1_T005582 and PYU1_T005583) or (PYU1_T014586)

396. Cro-PG (1.14.19.5-RXN)
   an acyl-CoA + 2 a ferrocytochrome b5 + dioxygen + 2 H+ => an (11Z)-enoyl-CoA + 2 a ferricytochrome b5 + 2 H2O  (cytosol)
   Genes: (PYU1_T012092) or (PYU1_T009219)

397. RXN-16378
   a Δ7-sterol + dioxygen + 2 a ferrocytochrome b5 + 2 H+ <=> a Δ5,7-sterol + 2 H2O + 2 a ferricytochrome b5  (cytosol)
   Genes: PYU1_T008925

398. glycerol-3-phosphatase (GLYCEROL-1-PHOSPHATASE-RXN)
   glycerol 1-phosphate + H2O => glycerol + phosphate  (cytosol)
   Genes: PYU1_T001087

399. Xanthosine-5'-phosphate:ammonia ligase (AMP-forming) (GMP-SYN-NH3-RXN)
   XMP + ammonia + ATP => GMP + AMP + diphosphate + H+  (cytosol)
   Genes: PYU1_T011949

400. GDP phosphohydrolase (GUANOSINE-DIPHOSPHATASE-RXN)
   GDP + H2O => H+ + GMP + phosphate  (cytosol)
   Genes: (PYU1_T013175) or (PYU1_T014328)

401. guanylate cyclase (GUANYLCYC-RXN)
   GTP => cyclic-GMP + diphosphate  (cytosol)
   Genes: (PYU1_T014617) or (PYU1_T003759) or (PYU1_T014617 and PYU1_T002641)

402. Guanosine 3',5'-cyclic phosphate 5'-nucleotidohydrolase (35-CYCLIC-GMP-PHOSPHODIESTERASE-RXN)
   cyclic-GMP + H2O => H+ + GMP  (cytosol)
   Genes: (PYU1_T002052) or (PYU1_T005196) or (PYU1_T011597) or (PYU1_T001989) or (PYU1_T009299) or (PYU1_T012218) or (PYU1_T007217) or (PYU1_T005550) or (PYU1_T004169 and PYU1_T004166 and PYU1_T014613 and PYU1_T008642 and PYU1_T005510 and PYU1_T012218 and PYU1_T006302) or (PYU1_T004169 and PYU1_T004166) or (PYU1_T008642) or (PYU1_T011931)

403. ATP-dependent hexokinase (HEXOKINASE-RXN)
   a D-hexose + ATP => D-hexose 6-phosphate + ADP + H+  (cytosol)
   Genes: (PYU1_T004550 and PYU1_T004551) or (PYU1_T013144) or (PYU1_T000832) or (PYU1_T006352) or (PYU1_T004837)

404. cystathionine gamma-lyase (HOMOSERDEAM-RXN)
   L-homoserine => 2-oxobutanoate + ammonium  (cytosol)
   Genes: (PYU1_T014640) or (PYU1_T009417) or (PYU1_T006888)

405. GTP:5-hydroxy-L-lysine O-phosphotransferase (HYDROXYLYSINE-KINASE-RXN)
   5-hydroxy-L-lysine + GTP <=> H+ + (5R)-5-phosphooxy-L-lysine + GDP  (cytosol)
   Genes: PYU1_T006976

406. dihydrolipoyllysine-residue (3-methylbutanoyl)transferase (ISOVALERYLCOA-DHLIPOAMIDE-RXN)
   3-methylbutanoyl-CoA + an [apo BCAA dehydrogenase E2 protein] N6-dihydrolipoyl-L-lysine <=> a [apo BCAA dehydrogenase E2 protein] N6-S-[3-methylbutanoyl]dihydrolipoyl-L-lysine + CoA  (cytosol)
   Genes: PYU1_T004190

407. ATP:kanamycin 3'-O-phosphotransferase (KANAMYCIN-KINASE-RXN)
   a kanamycin + ATP => a kanamycin 3'-phosphate + ADP + H+  (cytosol)
   Genes: PYU1_T006976

408. GDP:D-mannose-1-phosphate guanylyltransferase (MANNPGUANYLTRANGDP-RXN)
   GDP + α-D-mannose 1-phosphate + H+ => phosphate + GDP-α-D-mannose  (cytosol)
   Genes: PYU1_T008599

409. alpha-1,6-mannosyltransferase (RXN-18915)
   GDP-α-D-mannose + Man9GlcNAc2-[protein] (isomer 9A1,2,3,4B1,3) => a [protein]-L-asparagine-[(mannosyl)10(N-acetylglucosaminyl)2] (isomer 8A1,2,3,4B1,2,4) + GDP + H+  (cytosol)
   Genes: (PYU1_T010662) or (PYU1_T004027) or (PYU1_T010661)

410. dihydrolipoyllysine-residue (2-methylbutanoyl)transferase (MBCOA-DHLIPOAMIDE-RXN)
   (2S)-2-methylbutanoyl-CoA + an [apo BCAA dehydrogenase E2 protein] N6-dihydrolipoyl-L-lysine <=> an [apo BCAA dehydrogenase E2 protein] N6-S-[2-methylbutanoyl]dihydrolipoyl-L-lysine + CoA  (cytosol)
   Genes: PYU1_T004190

411. 3-methyl-2-oxobutanoate dehydrogenase [(S)-2-methylbutanoyl-transferring) (METHYLVALERATE-RXN)
   (3S)-3-methyl-2-oxopentanoate + a [BCAA dehydrogenase E2 protein] N6-lipoyl-L-lysine + H+ <=> an [apo BCAA dehydrogenase E2 protein] N6-S-[2-methylbutanoyl]dihydrolipoyl-L-lysine + CO2  (cytosol)
   Genes: (PYU1_T003367) or (PYU1_T002878) or (PYU1_T004188) or (PYU1_T002322)

412. 10-formyltetrahydrofolate:L-methionyl-tRNA N-formyltransferase (METHIONYL-TRNA-FORMYLTRANSFERASE-RXN)
   an N10-formyltetrahydrofolate + an L-methionyl-[initiator tRNAMet] => a tetrahydrofolate + an N-formyl-L-methionyl-[initiator tRNAmet] + H+  (cytosol)
   Genes: PYU1_T011072

413. (S)-2-Methyl-3-oxopropanoyl-CoA carboxy-lyase (METHYLMALONYL-COA-DECARBOXYLASE-RXN)
   (S)-methylmalonyl-CoA + H+ => CO2 + propanoyl-CoA  (cytosol)
   Genes: PYU1_T013640 and PYU1_T013639

414. RXN-18367
   propanoyl-CoA + L-carnitine => O-propanoyl-L-carnitine + CoA  (cytosol)
   Genes: (PYU1_T005985) or (PYU1_T013898) or (PYU1_T012220) or (PYU1_T013898 and PYU1_T005985)

415. ATP:N-acetylmannosamine 6-phosphotransferase (N-ACYLMANNOSAMINE-KINASE-RXN)
   an N-acyl-D-mannosamine + ATP <=> an N-acyl-α-D-mannosamine 6-phosphate + ADP + H+  (cytosol)
   Genes: PYU1_T000832

416. NADPH-hemoprotein reductase (NADPH--FERRIHEMOPROTEIN-REDUCTASE-RXN)
   an oxidized hemoprotein + NADPH + H+ => a reduced hemoprotein + NADP+  (cytosol)
   Genes: (PYU1_T009219) or (PYU1_T011267) or (PYU1_T005788) or (PYU1_T006069) or (PYU1_T008596 and PYU1_T008598 and PYU1_T008597) or (PYU1_T010831) or (PYU1_T014586) or (PYU1_T012076) or (PYU1_T005746)

417. nucleoside-triphosphatase (NUCLEOSIDE-TRIPHOSPHATASE-RXN)
   H2O + a nucleoside triphosphate => phosphate + a nucleoside diphosphate + H+  (cytosol)
   Genes: (PYU1_T002313) or (PYU1_T006463) or (PYU1_T010318) or (PYU1_T008618) or (PYU1_T010410) or (PYU1_T010413) or (PYU1_T013607) or (PYU1_T012066) or (PYU1_T008016) or (PYU1_T007978) or (PYU1_T000772) or (PYU1_T009589) or (PYU1_T011162) or (PYU1_T010391) or (PYU1_T001819) or (PYU1_T011943) or (PYU1_T004744) or (PYU1_T004808) or (PYU1_T010416) or (PYU1_T005127) or (PYU1_T000092) or (PYU1_T014070) or (PYU1_T004359) or (PYU1_T006962) or (PYU1_T005671) or (PYU1_T003701) or (PYU1_T003787) or (PYU1_T010320) or (PYU1_T003118) or (PYU1_T000721) or (PYU1_T013471) or (PYU1_T007716) or (PYU1_T010236) or (PYU1_T013820) or (PYU1_T004520) or (PYU1_T011835) or (PYU1_T012398) or (PYU1_T010138) or (PYU1_T000703) or (PYU1_T005224) or (PYU1_T006029) or (PYU1_T000937) or (PYU1_T003947) or (PYU1_T002454) or (PYU1_T012096) or (PYU1_T003254) or (PYU1_T008439) or (PYU1_T006089) or (PYU1_T000897) or (PYU1_T013777) or (PYU1_T008735) or (PYU1_T000372) or (PYU1_T006447) or (PYU1_T008992) or (PYU1_T008679) or (PYU1_T011440) or (PYU1_T014604) or (PYU1_T013078) or (PYU1_T003995) or (PYU1_T006822) or (PYU1_T001822) or (PYU1_T014185) or (PYU1_T013319) or (PYU1_T012598) or (PYU1_T013819) or (PYU1_T009451) or (PYU1_T008809) or (PYU1_T007309) or (PYU1_T003918) or (PYU1_T011711) or (PYU1_T010110) or (PYU1_T010401) or (PYU1_T015086) or (PYU1_T012799) or (PYU1_T007198) or (PYU1_T001312) or (PYU1_T013177) or (PYU1_T008671) or (PYU1_T005097) or (PYU1_T006845) or (PYU1_T005547) or (PYU1_T002177) or (PYU1_T013678) or (PYU1_T010408) or (PYU1_T000927) or (PYU1_T003486) or (PYU1_T008477) or (PYU1_T014593) or (PYU1_T001096) or (PYU1_T008810) or (PYU1_T013013) or (PYU1_T007961) or (PYU1_T010393) or (PYU1_T000880) or (PYU1_T010842) or (PYU1_T002770) or (PYU1_T003910) or (PYU1_T005844) or (PYU1_T003433) or (PYU1_T011315) or (PYU1_T010856) or (PYU1_T004247) or (PYU1_T011825) or (PYU1_T006824) or (PYU1_T012941) or (PYU1_T009695) or (PYU1_T012402) or (PYU1_T000290) or (PYU1_T013492) or (PYU1_T013553) or (PYU1_T008550) or (PYU1_T014486) or (PYU1_T013945) or (PYU1_T006244) or (PYU1_T008155) or (PYU1_T003756) or (PYU1_T013536) or (PYU1_T010846) or (PYU1_T003320) or (PYU1_T008760) or (PYU1_T006764) or (PYU1_T008648) or (PYU1_T008499) or (PYU1_T010404) or (PYU1_T001866) or (PYU1_T011179) or (PYU1_T009125) or (PYU1_T011049) or (PYU1_T010382) or (PYU1_T011192) or (PYU1_T006823) or (PYU1_T013814) or (PYU1_T006136) or (PYU1_T011935) or (PYU1_T001019) or (PYU1_T013812) or (PYU1_T001697) or (PYU1_T011042) or (PYU1_T004969) or (PYU1_T000405) or (PYU1_T000881) or (PYU1_T009660) or (PYU1_T008737) or (PYU1_T006773) or (PYU1_T013048) or (PYU1_T006732) or (PYU1_T000503) or (PYU1_T000171) or (PYU1_T012586) or (PYU1_T005690) or (PYU1_T000954) or (PYU1_T003382) or (PYU1_T006987) or (PYU1_T011657) or (PYU1_T003924) or (PYU1_T000188) or (PYU1_T004618) or (PYU1_T003994) or (PYU1_T011432) or (PYU1_T003920) or (PYU1_T008784) or (PYU1_T011526) or (PYU1_T008249) or (PYU1_T003738) or (PYU1_T003078) or (PYU1_T010779) or (PYU1_T014004) or (PYU1_T002879) or (PYU1_T012561) or (PYU1_T011353) or (PYU1_T014033) or (PYU1_T004004) or (PYU1_T010512) or (PYU1_T014210) or (PYU1_T000705) or (PYU1_T005740) or (PYU1_T002103) or (PYU1_T004412) or (PYU1_T003132) or (PYU1_T014181) or (PYU1_T008878) or (PYU1_T004123) or (PYU1_T014014) or (PYU1_T012553) or (PYU1_T013811) or (PYU1_T011553) or (PYU1_T013495) or (PYU1_T010212) or (PYU1_T002184) or (PYU1_T006777) or (PYU1_T012064) or (PYU1_T000771) or (PYU1_T002068) or (PYU1_T011024) or (PYU1_T008082) or (PYU1_T012406) or (PYU1_T003764) or (PYU1_T013517) or (PYU1_T006949) or (PYU1_T009186) or (PYU1_T010213) or (PYU1_T004817) or (PYU1_T009244) or (PYU1_T012228) or (PYU1_T014023) or (PYU1_T012647) or (PYU1_T012556) or (PYU1_T000916) or (PYU1_T010245) or (PYU1_T010392) or (PYU1_T000160) or (PYU1_T000659) or (PYU1_T005739) or (PYU1_T007691) or (PYU1_T000734) or (PYU1_T002627) or (PYU1_T012775) or (PYU1_T006330) or (PYU1_T002962) or (PYU1_T011542) or (PYU1_T010251) or (PYU1_T005737) or (PYU1_T006404) or (PYU1_T002281) or (PYU1_T013372) or (PYU1_T000629) or (PYU1_T012637) or (PYU1_T008721) or (PYU1_T000915) or (PYU1_T000569) or (PYU1_T004657) or (PYU1_T000389) or (PYU1_T006248) or (PYU1_T012131) or (PYU1_T013815) or (PYU1_T001818) or (PYU1_T003309) or (PYU1_T002006) or (PYU1_T004326) or (PYU1_T006218) or (PYU1_T012186) or (PYU1_T012038) or (PYU1_T002896) or (PYU1_T008994) or (PYU1_T000746) or (PYU1_T001451) or (PYU1_T008006) or (PYU1_T008489) or (PYU1_T013740) or (PYU1_T013416) or (PYU1_T010693) or (PYU1_T003983) or (PYU1_T008722) or (PYU1_T011583) or (PYU1_T010050) or (PYU1_T006079) or (PYU1_T010111) or (PYU1_T013837) or (PYU1_T012405) or (PYU1_T002626) or (PYU1_T008530) or (PYU1_T011486) or (PYU1_T001936) or (PYU1_T010394) or (PYU1_T001855) or (PYU1_T011168) or (PYU1_T007988) or (PYU1_T001432) or (PYU1_T013748) or (PYU1_T014708) or (PYU1_T006121) or (PYU1_T003360) or (PYU1_T001465) or (PYU1_T000235) or (PYU1_T001763) or (PYU1_T009149) or (PYU1_T011420) or (PYU1_T003921) or (PYU1_T008374) or (PYU1_T009093) or (PYU1_T001752) or (PYU1_T010399) or (PYU1_T002557) or (PYU1_T006049) or (PYU1_T011625) or (PYU1_T008786) or (PYU1_T007905) or (PYU1_T005687) or (PYU1_T012226) or (PYU1_T008552) or (PYU1_T004227) or (PYU1_T008581) or (PYU1_T011980) or (PYU1_T000671) or (PYU1_T000425) or (PYU1_T001542) or (PYU1_T004638) or (PYU1_T004653) or (PYU1_T013818) or (PYU1_T013658) or (PYU1_T010895) or (PYU1_T014845) or (PYU1_T002395) or (PYU1_T008013) or (PYU1_T000685) or (PYU1_T013364) or (PYU1_T005191) or (PYU1_T013813) or (PYU1_T013349) or (PYU1_T000958) or (PYU1_T000938) or (PYU1_T006177) or (PYU1_T010780) or (PYU1_T008442) or (PYU1_T005633) or (PYU1_T010406) or (PYU1_T006774) or (PYU1_T014130) or (PYU1_T004446) or (PYU1_T012825) or (PYU1_T008403) or (PYU1_T008658) or (PYU1_T002342) or (PYU1_T011970) or (PYU1_T000232) or (PYU1_T013490) or (PYU1_T012003) or (PYU1_T004525) or (PYU1_T012603) or (PYU1_T004108) or (PYU1_T008854) or (PYU1_T002163) or (PYU1_T002599) or (PYU1_T014208) or (PYU1_T010300) or (PYU1_T010131) or (PYU1_T013729) or (PYU1_T010653) or (PYU1_T002461) or (PYU1_T012194) or (PYU1_T006316) or (PYU1_T006643) or (PYU1_T002170) or (PYU1_T005791) or (PYU1_T013318) or (PYU1_T004811) or (PYU1_T000739) or (PYU1_T012734) or (PYU1_T010396) or (PYU1_T012478) or (PYU1_T010180) or (PYU1_T006924) or (PYU1_T009454) or (PYU1_T007324) or (PYU1_T012313) or (PYU1_T011936) or (PYU1_T008255) or (PYU1_T008008) or (PYU1_T008210) or (PYU1_T004522) or (PYU1_T005190) or (PYU1_T014382) or (PYU1_T015031) or (PYU1_T010845) or (PYU1_T001780) or (PYU1_T002258) or (PYU1_T004160) or (PYU1_T008491) or (PYU1_T000893) or (PYU1_T014725) or (PYU1_T000917) or (PYU1_T013373) or (PYU1_T001435) or (PYU1_T006094) or (PYU1_T004261) or (PYU1_T014180) or (PYU1_T005526) or (PYU1_T006725) or (PYU1_T012346) or (PYU1_T012722) or (PYU1_T004154) or (PYU1_T012592) or (PYU1_T000423) or (PYU1_T011962) or (PYU1_T012466) or (PYU1_T008880) or (PYU1_T008314) or (PYU1_T013994) or (PYU1_T007088) or (PYU1_T007099) or (PYU1_T013809) or (PYU1_T007960) or (PYU1_T006213) or (PYU1_T001433) or (PYU1_T006767) or (PYU1_T007219) or (PYU1_T003671) or (PYU1_T010185) or (PYU1_T010897) or (PYU1_T009132) or (PYU1_T002066) or (PYU1_T006830) or (PYU1_T008119) or (PYU1_T001297) or (PYU1_T005959) or (PYU1_T012236) or (PYU1_T008691) or (PYU1_T000892) or (PYU1_T012638) or (PYU1_T012001) or (PYU1_T013816) or (PYU1_T005370) or (PYU1_T014727) or (PYU1_T006088) or (PYU1_T015282) or (PYU1_T009523) or (PYU1_T014556) or (PYU1_T001860) or (PYU1_T010412) or (PYU1_T010269) or (PYU1_T004764) or (PYU1_T007051) or (PYU1_T012095) or (PYU1_T011982) or (PYU1_T000851) or (PYU1_T000741) or (PYU1_T005192) or (PYU1_T008694) or (PYU1_T015298) or (PYU1_T014367) or (PYU1_T008196) or (PYU1_T013817) or (PYU1_T010384) or (PYU1_T008785) or (PYU1_T012195) or (PYU1_T004107) or (PYU1_T001789) or (PYU1_T014153) or (PYU1_T006653) or (PYU1_T000740) or (PYU1_T013449) or (PYU1_T008572) or (PYU1_T004523) or (PYU1_T004175) or (PYU1_T013351) or (PYU1_T007557) or (PYU1_T012397) or (PYU1_T000922) or (PYU1_T004850) or (PYU1_T002129) or (PYU1_T005087) or (PYU1_T004926) or (PYU1_T001227) or (PYU1_T000708) or (PYU1_T012290) or (PYU1_T012919) or (PYU1_T012408) or (PYU1_T014265) or (PYU1_T004036) or (PYU1_T009176) or (PYU1_T000812) or (PYU1_T012848) or (PYU1_T014408) or (PYU1_T014211) or (PYU1_T015196) or (PYU1_T012067) or (PYU1_T006724) or (PYU1_T010509) or (PYU1_T002535) or (PYU1_T006843) or (PYU1_T012404) or (PYU1_T006768) or (PYU1_T006780) or (PYU1_T002212) or (PYU1_T001252) or (PYU1_T000861) or (PYU1_T010419) or (PYU1_T006237) or (PYU1_T002331) or (PYU1_T008316) or (PYU1_T005900) or (PYU1_T008340) or (PYU1_T010524) or (PYU1_T010420) or (PYU1_T011433) or (PYU1_T000590) or (PYU1_T001441) or (PYU1_T001310) or (PYU1_T002030) or (PYU1_T012602) or (PYU1_T003255)

418. alpha-keto acid-omega-amidase (OMEGA-AMIDASE-RXN)
   a monoamide of a dicarboxylate + H2O => a dicarboxylate + ammonium  (cytosol)
   Genes: (PYU1_T005262) or (PYU1_T002525) or (PYU1_T014630)

419. PAM (PEPTIDYLGLYCINE-MONOOXYGENASE-RXN)
   a [protein] C-terminal glycine + dioxygen + 2 L-ascorbate + 2 H+ => a [protein] C-terminal (2S)-2-hydroxyglycine + 2 monodehydroascorbate radical + H2O  (cytosol)
   Genes: PYU1_T000825

420. Peptidylamidoglycolate peptidylamide-lyase (PEPTIDYLAMIDOGLYCOLATE-LYASE-RXN)
   a [protein] C-terminal (2S)-2-hydroxyglycine => a [protein]-amide + glyoxylate  (cytosol)
   Genes: PYU1_T000825

421. Peptidylproline cis-trans-isomerase (PEPTIDYLPROLYL-ISOMERASE-RXN)
   a [protein]-L-proline (ω = 180) <=> a [protein]-L-proline (ω = 0)  (cytosol)
   Genes: (PYU1_T005585 and PYU1_T010026) or (PYU1_T009286) or (PYU1_T008288) or (PYU1_T010642) or (PYU1_T004699) or (PYU1_T003919) or (PYU1_T012142) or (PYU1_T004754) or (PYU1_T002313) or (PYU1_T008820) or (PYU1_T004181) or (PYU1_T008752) or (PYU1_T004914) or (PYU1_T011321) or (PYU1_T008333) or (PYU1_T008676) or (PYU1_T007089) or (PYU1_T010233) or (PYU1_T003820) or (PYU1_T006382) or (PYU1_T003128) or (PYU1_T009065) or (PYU1_T014109) or (PYU1_T000313) or (PYU1_T008782) or (PYU1_T013626) or (PYU1_T003275) or (PYU1_T005409) or (PYU1_T007860) or (PYU1_T007068) or (PYU1_T010595) or (PYU1_T010233 and PYU1_T008292) or (PYU1_T008054) or (PYU1_T004159) or (PYU1_T000733) or (PYU1_T014768) or (PYU1_T010753 and PYU1_T010752) or (PYU1_T006274) or (PYU1_T000994) or (PYU1_T008292)

422. peptidyl-tRNA:aminoacyl-tRNA N-peptidyltransferase (PEPTIDYLTRANSFERASE-RXN)
   a peptidyl-[tRNA] + a charged tRNA => a peptidyl-aminoacyl-[tRNA] + an uncharged tRNA  (cytosol)
   Genes: PYU1_T012427

423. Phenylpyruvate keto-enol-isomerase (PHENYLPYRUVATE-TAUTOMERASE-RXN)
   3-phenyl-2-oxopropanoate <=> enol-phenylpyruvate  (cytosol)
   Genes: (PYU1_T002764 and PYU1_T002766 and PYU1_T015276 and PYU1_T002767 and PYU1_T014979 and PYU1_T002772 and PYU1_T002768 and PYU1_T015155) or (PYU1_T014979 and PYU1_T015155 and PYU1_T002766) or (PYU1_T002772)

424. 2'(3')-polynucleotidase (POLYNUCLEOTIDE-3-PHOSPHATASE-RXN)
   a 3'-phosphopolynucleotide + H2O => a polynucleotide without a 3'-phosphate + phosphate  (cytosol)
   Genes: (PYU1_T000583) or (PYU1_T000081) or (PYU1_T005804) or (PYU1_T000581)

425. 5'-hydroxyl RNA kinase (POLYNUCLEOTIDE-5-HYDROXYL-KINASE-RXN)
   a 5'-dephospho-[DNA] + ATP <=> a 5'-phospho-[DNA] + ADP + H+  (cytosol)
   Genes: (PYU1_T000583) or (PYU1_T001756) or (PYU1_T003279) or (PYU1_T007691) or (PYU1_T000081) or (PYU1_T009288) or (PYU1_T005804) or (PYU1_T000581)

426. Prephenate:NADP+ oxidoreductase(decarboxylating) (PREPHENATE-DEHYDROGENASE-NADP+-RXN)
   prephenate + NADP+ => 3-(4-hydroxyphenyl)pyruvate + CO2 + NADPH  (cytosol)
   Genes: (PYU1_T013734) or (PYU1_T006710)

427. 3-(4-Hydroxyphenyl)pyruvate keto-enol-isomerase (RXN-19491)
   (4-hydroxyphenyl)-enolpyruvate <=> 3-(4-hydroxyphenyl)pyruvate  (cytosol)
   Genes: (PYU1_T002764 and PYU1_T002766 and PYU1_T015276 and PYU1_T002767 and PYU1_T014979 and PYU1_T002772 and PYU1_T002768 and PYU1_T015155) or (PYU1_T014979 and PYU1_T015155 and PYU1_T002766) or (PYU1_T002772)

428. L-O-Phosphoserine phosphohydrolase (PSERPHOSPHA-RXN)
   L(or D)-O-phosphoserine + H2O + H+ => D-or-L-serine + phosphate  (cytosol)
   Genes: PYU1_T014611

429. ANase (PURINE-NUCLEOSIDASE-RXN)
   H2O + a purine ribonucleoside => D-ribofuranose + a purine base  (cytosol)
   Genes: (PYU1_T004903) or (PYU1_T001184)

430. RXN-14882
   aldehydo-D-ribose <=> D-ribofuranose  (cytosol)

431. PYRAZIN-RXN
   pyrazinamide + H2O => ammonium + pyrazine-2-carboxylate  (cytosol)
   Genes: (PYU1_T014165) or (PYU1_T007023) or (PYU1_T013557) or (PYU1_T011853) or (PYU1_T008060)

432. NADPH2:quinone reductase (QOR-RXN)
   NADPH + 2 a quinone + H+ => NADP+ + 2 a semiquinone  (cytosol)
   Genes: (PYU1_T002490) or (PYU1_T002473) or (PYU1_T002491) or (PYU1_T002485) or (PYU1_T005062) or (PYU1_T009292) or (PYU1_T005063) or (PYU1_T014974) or (PYU1_T002486) or (PYU1_T002487) or (PYU1_T005059) or (PYU1_T005068) or (PYU1_T000479) or (PYU1_T002493) or (PYU1_T008938) or (PYU1_T002472) or (PYU1_T005065) or (PYU1_T008935) or (PYU1_T005061) or (PYU1_T003586) or (PYU1_T002474) or (PYU1_T008936) or (PYU1_T005067) or (PYU1_T005069) or (PYU1_T005066) or (PYU1_T008939) or (PYU1_T005064) or (PYU1_T002492) or (PYU1_T014981)

433. R4-RXN
   an organic hydroperoxide + NADH + H+ => NAD+ + H2O + an alcohol  (cytosol)
   Genes: (PYU1_T001899) or (PYU1_T004265) or (PYU1_T013124) or (PYU1_T014194) or (PYU1_T014379) or (PYU1_T007224) or (PYU1_T007233) or (PYU1_T007233 and PYU1_T007224) or (PYU1_T014244)

434. ADPREDUCT-RXN (RIBONUCLEOSIDE-DIP-REDUCTI-RXN)
   a ribonucleoside diphosphate + a reduced thioredoxin => a 2'-deoxyribonucleoside 5'-diphosphate + an oxidized thioredoxin + H2O  (cytosol)
   Genes: (PYU1_T004828) or (PYU1_T000753)

435. ATP:[DNA-directed RNA polymerase] phosphotransferase (RNA-POLYMERASE-SUBUNIT-KINASE-RXN)
   ATP + [a DNA-directed RNA-polymerase] => ADP + phospho-[DNA-directed RNA-polymerase]  (cytosol)
   Genes: (PYU1_T011304) or (PYU1_T001057) or (PYU1_T004597) or (PYU1_T011553) or (PYU1_T010563) or (PYU1_T004076) or (PYU1_T007234)

436. RXN-10674
   an apo-AsbD acyl-carrier protein + CoA <=> adenosine 3',5'-bisphosphate + a holo-[AsbD acyl-carrier protein] + H+  (cytosol)
   Genes: (PYU1_T011837 and PYU1_T011836) or (PYU1_T009555) or (PYU1_T011203)

437. Adenosine 3',5'-bisphosphate 3'(2')-phosphohydrolase (325-BISPHOSPHATE-NUCLEOTIDASE-RXN)
   adenosine 3',5'-bisphosphate + H2O => phosphate + AMP  (cytosol)
   Genes: PYU1_T004834

438. RXN-10994
   an apo-[VibB aryl-carrier protein] + CoA <=> a holo-[VibB aryl-carrier protein] + adenosine 3',5'-bisphosphate + H+  (cytosol)
   Genes: (PYU1_T011837 and PYU1_T011836) or (PYU1_T009555) or (PYU1_T011203)

439. RXN-10767
   (-)-methyl jasmonate + H2O => (-)-jasmonate + H+ + methanol  (cytosol)
   Genes: (PYU1_T003515) or (PYU1_T003153 and PYU1_T003154)

440. Hydorogen-peroxide:hydrogen-peroxide oxidoreductase (RXN-14189)
   methanol + hydrogen peroxide => formaldehyde + 2 H2O  (cytosol)
   Genes: (PYU1_T013244) or (PYU1_T012922 and PYU1_T014972 and PYU1_T012978 and PYU1_T012976)

441. DNA (6-4) photolyase (RXN-10771)
   a (6-4) photoproduct (in DNA) + hν => two adjacent pyrimidine nucleosides in DNA  (cytosol)
   Genes: (PYU1_T009482 and PYU1_T009481) or (PYU1_T009482) or (PYU1_T009481)

442. RXN-10857
   7,8-dihydromonapterin => glycolaldehyde + 6-(hydroxymethyl)-7,8-dihydropterin  (cytosol)
   Genes: PYU1_T011132

443. Sinapate:CoA ligase (AMP-forming) (RXN-10919)
   sinapate + CoA + ATP => sinapoyl-CoA + AMP + diphosphate  (cytosol)
   Genes: (PYU1_T006149 and PYU1_T014336 and PYU1_T005935 and PYU1_T006147 and PYU1_T013067 and PYU1_T006145 and PYU1_T006150 and PYU1_T006148) or (PYU1_T012368) or (PYU1_T006145 and PYU1_T006148) or (PYU1_T013067 and PYU1_T005935) or (PYU1_T006147)

444. RXN-13728
   sinapoyl-CoA + 16-hydroxypalmitate <=> CoA + 16-sinapoyloxypalmitate  (cytosol)
   Genes: PYU1_T008160

445. inositol-1,4-bisphosphate 1-phosphatase (RXN-10939)
   D-myo-inositol (1,3,4)-trisphosphate + H2O => phosphate + D-myo-inositol (3,4)-bisphosphate  (cytosol)
   Genes: PYU1_T004834

446. D-myo-Inositol-3,4-bisphosphate 4-phosphohydrolase (RXN-10960)
   D-myo-inositol (3,4)-bisphosphate + H2O => 1D-myo-inositol 3-monophosphate + phosphate  (cytosol)
   Genes: (PYU1_T009525) or (PYU1_T002635) or (PYU1_T009526)

447. RXN-10948
   D-myo-inositol (4,5)-bisphosphate + ATP => H+ + D-myo-inositol (1,4,5)-trisphosphate + ADP  (cytosol)
   Genes: (PYU1_T007568 and PYU1_T001716) or (PYU1_T001715)

448. ATP:1D-myo-inositol-1,4,5-trisphosphate 3,6-phosphotransferase (RXN-13197)
   2 ATP + D-myo-inositol (1,4,5)-trisphosphate => D-myo-inositol 1,3,4,5,6-pentakisphosphate + 2 ADP + 2 H+  (cytosol)
   Genes: (PYU1_T007568 and PYU1_T001716) or (PYU1_T001715)

449. RXN-10963
   a diphospho-1D-myo-inositol tetrakisphosphate + H2O <=> D-myo-inositol 1,3,4,5,6-pentakisphosphate + phosphate + H+  (cytosol)
   Genes: (PYU1_T009709) or (PYU1_T004415) or (PYU1_T014114 and PYU1_T001573)

450. myo-Inositol 1-phosphate phosphahydrolase (RXN-10949)
   a myo-inositol monophosphate + H2O => myo-inositol + phosphate  (cytosol)
   Genes: (PYU1_T013125) or (PYU1_T011183) or (PYU1_T013126)

451. RXN-20525
   a CDP-1-acyl-2-arachidonoyl-glycerol + myo-inositol => a 1-acyl-2-arachidonoyl-phosphatidylinositol + CMP + H+  (cytosol)
   Genes: PYU1_T001880

452. RXN-20526
   a 1-acyl-2-arachidonoyl-phosphatidylinositol + ATP => a 1-acyl-2-arachidonoyl-phosphatidylinositol 4-phosphate + ADP + H+  (cytosol)
   Genes: (PYU1_T006891) or (PYU1_T014371 and PYU1_T006047) or (PYU1_T013653 and PYU1_T013591 and PYU1_T002384) or (PYU1_T005533) or (PYU1_T014345) or (PYU1_T010356) or (PYU1_T003950 and PYU1_T005989 and PYU1_T014345) or (PYU1_T004061) or (PYU1_T002660) or (PYU1_T002384) or (PYU1_T013653) or (PYU1_T003503) or (PYU1_T014371) or (PYU1_T013591) or (PYU1_T006047) or (PYU1_T002534)

453. RXN-20527
   a 1-acyl-2-arachidonoyl-phosphatidylinositol 4-phosphate + ATP => a 1-acyl-2-arachidonoyl-sn-glycero-3-phospho-D-myo-inositol 4,5-bisphosphate + ADP + H+  (cytosol)
   Genes: (PYU1_T008342) or (PYU1_T009425) or (PYU1_T001175) or (PYU1_T012348) or (PYU1_T002025) or (PYU1_T005243) or (PYU1_T009957) or (PYU1_T009596) or (PYU1_T001177) or (PYU1_T004198) or (PYU1_T009426) or (PYU1_T008287) or (PYU1_T013289) or (PYU1_T007355) or (PYU1_T008127) or (PYU1_T008561) or (PYU1_T008559) or (PYU1_T005350) or (PYU1_T005532) or (PYU1_T004163) or (PYU1_T014002) or (PYU1_T007717) or (PYU1_T014737 and PYU1_T014740) or (PYU1_T005866) or (PYU1_T000730) or (PYU1_T008335) or (PYU1_T001176) or (PYU1_T009370) or (PYU1_T008560)

454. RXN-10953
   1D-myo-inositol 5-monophosphate + H2O => myo-inositol + phosphate  (cytosol)
   Genes: (PYU1_T011183) or (PYU1_T013125) or (PYU1_T013126)

455. RXN-10949 (RXN-10954)
   1D-myo-inositol 6-monophosphate + H2O => myo-inositol + phosphate  (cytosol)
   Genes: (PYU1_T013125) or (PYU1_T011183) or (PYU1_T013126)

456. inositol-1,3,4-trisphosphate 4-phosphatase (RXN-10959)
   D-myo-inositol (1,3,4)-trisphosphate + H2O => D-myo-inositol (1,3)-bisphosphate + phosphate  (cytosol)
   Genes: (PYU1_T009525) or (PYU1_T002635) or (PYU1_T009526)

457. RXN-10965
   1D-myo-inositol 1,5-bis(diphosphate) 2,3,4,6-tetrakisphosphate + H2O <=> H+ + 1D-myoinositol 5-diphosphate 1,2,3,4,6-pentakisphosphate + phosphate  (cytosol)
   Genes: (PYU1_T004415) or (PYU1_T009709) or (PYU1_T014114 and PYU1_T001573)

458. 5-Diphosphoinositol pentakisphosphate diphosphohydrolase (RXN-10964)
   1D-myoinositol 5-diphosphate 1,2,3,4,6-pentakisphosphate + H2O => phytate + phosphate + H+  (cytosol)
   Genes: (PYU1_T004415) or (PYU1_T009709) or (PYU1_T014114 and PYU1_T001573)

459. RXN-10977
   1D-myo-inositol 1-diphosphate 2,3,4,5,6-pentakisphosphate + H2O <=> phytate + phosphate + H+  (cytosol)
   Genes: (PYU1_T004415) or (PYU1_T009709) or (PYU1_T014114 and PYU1_T001573)

460. RXN-10978
   1D-myo-inositol 3-diphosphate 1,2,4,5,6-pentakisphosphate + H2O <=> phytate + phosphate + 2 H+  (cytosol)
   Genes: (PYU1_T004415) or (PYU1_T009709) or (PYU1_T014114 and PYU1_T001573)

461. RXN-7186
   1D-myo-inositol (1,2,3,4,6)-pentakisphosphate + ATP <=> H+ + phytate + ADP  (cytosol)
   Genes: (PYU1_T007568 and PYU1_T001716) or (PYU1_T001715)

462. RXN-10975
   1D-myo-inositol 1,5-bis(diphosphate) 2,3,4,6-tetrakisphosphate + H2O <=> H+ + 1D-myo-inositol 1-diphosphate 2,3,4,5,6-pentakisphosphate + phosphate  (cytosol)
   Genes: (PYU1_T004415) or (PYU1_T009709) or (PYU1_T014114 and PYU1_T001573)

463. RXN-10976
   3,5-bisdiphosphoinositol-1D-myo-inositol 2,3,4,6-tetrakisphosphate + H2O <=> 1D-myo-inositol 3-diphosphate 1,2,4,5,6-pentakisphosphate + phosphate  (cytosol)
   Genes: (PYU1_T004415) or (PYU1_T009709) or (PYU1_T014114 and PYU1_T001573)

464. G/T glycosylase (RXN-11049)
   a DNA containing a mismatch + H2O => an apyrimidinic site in DNA + thymine  (cytosol)
   Genes: PYU1_T011365

465. ATP phosphohydrolase (protein-secreting) (RXN-11109)
   wound RNA + ATP + H2O => an unwound RNA + ADP + phosphate + H+  (cytosol)
   Genes: (PYU1_T004058) or (PYU1_T012722 and PYU1_T008374) or (PYU1_T007198) or (PYU1_T011632) or (PYU1_T000223 and PYU1_T000222) or (PYU1_T003018) or (PYU1_T000708 and PYU1_T000705) or (PYU1_T004523) or (PYU1_T013318) or (PYU1_T014647 and PYU1_T001105 and PYU1_T008396) or (PYU1_T007972) or (PYU1_T010951) or (PYU1_T004160) or (PYU1_T005231 and PYU1_T007670) or (PYU1_T002061) or (PYU1_T014208) or (PYU1_T007874) or (PYU1_T008489) or (PYU1_T006411) or (PYU1_T002770) or (PYU1_T011711) or (PYU1_T008691) or (PYU1_T002357) or (PYU1_T004525) or (PYU1_T003509) or (PYU1_T004190) or (PYU1_T000686) or (PYU1_T012552) or (PYU1_T009674) or (PYU1_T013364) or (PYU1_T008043) or (PYU1_T014463) or (PYU1_T010277) or (PYU1_T007309) or (PYU1_T000804) or (PYU1_T006924) or (PYU1_T006079 and PYU1_T008477) or (PYU1_T002626) or (PYU1_T008403) or (PYU1_T005526) or (PYU1_T012060) or (PYU1_T000892) or (PYU1_T007051) or (PYU1_T011526) or (PYU1_T010250) or (PYU1_T000372) or (PYU1_T014023) or (PYU1_T004850) or (PYU1_T007198 and PYU1_T013177) or (PYU1_T012722) or (PYU1_T007716) or (PYU1_T013471) or (PYU1_T000721) or (PYU1_T003921) or (PYU1_T008374) or (PYU1_T002006) or (PYU1_T000861) or (PYU1_T006248) or (PYU1_T006079) or (PYU1_T004522) or (PYU1_T010693) or (PYU1_T008119) or (PYU1_T011445) or (PYU1_T003486) or (PYU1_T008711) or (PYU1_T006676) or (PYU1_T013144) or (PYU1_T012131) or (PYU1_T008923) or (PYU1_T007692) or (PYU1_T006915) or (PYU1_T003420) or (PYU1_T012466) or (PYU1_T001297) or (PYU1_T001101) or (PYU1_T014046) or (PYU1_T006938) or (PYU1_T007995) or (PYU1_T002627) or (PYU1_T013202 and PYU1_T013201) or (PYU1_T010300) or (PYU1_T005470) or (PYU1_T008626) or (PYU1_T002243) or (PYU1_T000685) or (PYU1_T000684) or (PYU1_T014856) or (PYU1_T000188) or (PYU1_T004146) or (PYU1_T007020 and PYU1_T001826 and PYU1_T001726) or (PYU1_T011008) or (PYU1_T014634) or (PYU1_T009490) or (PYU1_T009976) or (PYU1_T003012) or (PYU1_T007717) or (PYU1_T008055) or (PYU1_T011962) or (PYU1_T004329) or (PYU1_T008756) or (PYU1_T001795) or (PYU1_T003674) or (PYU1_T005471) or (PYU1_T010263) or (PYU1_T000404) or (PYU1_T001184) or (PYU1_T012615)

466. ATP phosphohydrolase (protein-secreting) (RXN-11135)
   ATP + H2O + a supercoiled duplex DNA => ADP + phosphate + H+ + 2 a single stranded DNA  (cytosol)
   Genes: (PYU1_T000916) or (PYU1_T006728) or (PYU1_T001697) or (PYU1_T003640) or (PYU1_T000532) or (PYU1_T006330) or (PYU1_T012466) or (PYU1_T007557) or (PYU1_T009589) or (PYU1_T003872) or (PYU1_T010269) or (PYU1_T010009) or (PYU1_T001542) or (PYU1_T000092) or (PYU1_T013351) or (PYU1_T012775) or (PYU1_T007295) or (PYU1_T014113) or (PYU1_T006411) or (PYU1_T011024) or (PYU1_T001151) or (PYU1_T014185) or (PYU1_T003787) or (PYU1_T012254) or (PYU1_T005737) or (PYU1_T002896) or (PYU1_T006237) or (PYU1_T010251) or (PYU1_T013098) or (PYU1_T010897) or (PYU1_T012724) or (PYU1_T000801) or (PYU1_T014265) or (PYU1_T010180) or (PYU1_T010895) or (PYU1_T002502) or (PYU1_T010224) or (PYU1_T006894) or (PYU1_T003924) or (PYU1_T004082) or (PYU1_T008043) or (PYU1_T000873 and PYU1_T009339) or (PYU1_T012658) or (PYU1_T005481) or (PYU1_T003045) or (PYU1_T011632) or (PYU1_T002052) or (PYU1_T014460) or (PYU1_T001151 and PYU1_T012775) or (PYU1_T005469) or (PYU1_T002395) or (PYU1_T000721) or (PYU1_T014536) or (PYU1_T000802) or (PYU1_T002258) or (PYU1_T003675) or (PYU1_T007730) or (PYU1_T000917) or (PYU1_T006730) or (PYU1_T003783) or (PYU1_T011492) or (PYU1_T006543) or (PYU1_T004054) or (PYU1_T005526) or (PYU1_T005521) or (PYU1_T012046) or (PYU1_T002012) or (PYU1_T002067) or (PYU1_T000915) or (PYU1_T006729) or (PYU1_T007744) or (PYU1_T007731) or (PYU1_T004544) or (PYU1_T004055)

467. DNA primase (RXN0-5021)
   a single stranded DNA + a ribonucleoside triphosphate => ssDNA/pppN(pN)n-1 hybrid + diphosphate  (cytosol)
   Genes: (PYU1_T001102) or (PYU1_T004582) or (PYU1_T003028) or (PYU1_T005725) or (PYU1_T002358) or (PYU1_T002921)

468. carboxylesterase (RXN-11192)
   cocaine + H2O => H+ + ecgonine methyl ester + benzoate  (cytosol)
   Genes: PYU1_T003515

469. RXN-11195
   2 a ferrihemoglobin + NADH => 2 a ferrohemoglobin + NAD+ + H+  (cytosol)
   Genes: (PYU1_T000379) or (PYU1_T005788) or (PYU1_T001109) or (PYU1_T009219) or (PYU1_T003550 and PYU1_T003552 and PYU1_T003551 and PYU1_T010089) or (PYU1_T003550 and PYU1_T003552 and PYU1_T003551) or (PYU1_T010230) or (PYU1_T010089) or (PYU1_T005746) or (PYU1_T005582 and PYU1_T005583) or (PYU1_T014586)

470. RXN-11196
   D-proline + a ubiquinone => 1-pyrroline-2-carboxylate + a ubiquinol + H+  (cytosol)
   Genes: PYU1_T010782

471. RXN-11217
   hydantoin + H2O <=> N-carbamoylglycine + H+  (cytosol)
   Genes: PYU1_T002955

472. 4-coumarate:CoA ligase (AMP-forming) (RXN-1122)
   5-hydroxyferulate + CoA + ATP => AMP + diphosphate + 5-hydroxy-feruloyl-CoA  (cytosol)
   Genes: (PYU1_T006149 and PYU1_T014336 and PYU1_T005935 and PYU1_T006147 and PYU1_T013067 and PYU1_T006145 and PYU1_T006150 and PYU1_T006148) or (PYU1_T012368) or (PYU1_T006145 and PYU1_T006148) or (PYU1_T013067 and PYU1_T005935) or (PYU1_T006147)

473. 4-hydroxybenzoate nonaprenyltransferase (RXN-11368)
   an isoprenoid diphosphate + 4-Hydroxybenzoate => a 4-hydroxy-3-polyprenylbenzoate + diphosphate  (cytosol)
   Genes: (PYU1_T008370) or (PYU1_T014085) or (PYU1_T013457 and PYU1_T013458)

474. (all-E) hexaprenyl diphosphate synthase (RXN-11485)
   geranylgeranyl diphosphate + 2 3-methylbut-3-en-1-yl diphosphate => all-trans-hexaprenyl diphosphate + 2 diphosphate  (cytosol)
   Genes: PYU1_T011604

475. Os03g0599800 protein (RXN-11552)
   UDP-β-L-arabinofuranose <=> UDP-β-L-arabinopyranose  (cytosol)
   Genes: (PYU1_T008124) or (PYU1_T005220)

476. C1A heparanase (RXN-11553)
   heparan sulfate containing a glucuronate--N,3-O-disulfo-D-glucosamine disaccharide + H2O => short heparan sulfate fragments  (cytosol)
   Genes: (PYU1_T013405) or (PYU1_T008370) or (PYU1_T012068) or (PYU1_T011877) or (PYU1_T007802)

477. RXN-11554
   heparan sulfate containing a glucuronate--N,6-O-disulfo-D-glucosamine disaccharide + H2O <=> short heparan sulfate fragments  (cytosol)
   Genes: (PYU1_T008370) or (PYU1_T013405) or (PYU1_T012068) or (PYU1_T011877) or (PYU1_T007802)

478. RXN-11570
   [keratan sulfate]-α-N-acetyl-D-glucosamine 6-O-sulfate + H2O => [keratan sulfate]-α-N-acetyl-D-glucosamine + sulfate + H+  (cytosol)
   Genes: PYU1_T014751

479. 21S rRNA (uridine2791-2'-O)-methyltransferase (RXN-11580)
   S-adenosyl-L-methionine + a uridine2791 in 21S rRNA => S-adenosyl-L-homocysteine + H+ + a 2'-O-methyluridine2791 in 21S rRNA  (cytosol)
   Genes: PYU1_T009131

480. 23S rRNA (guanosine2251-2'-O)-methyltransferase (RXN-11588)
   S-adenosyl-L-methionine + guanosine2251 in 23S rRNA => 2-O-methylguanosine2251 in 23S rRNA + S-adenosyl-L-homocysteine + H+  (cytosol)
   Genes: PYU1_T001282

481. 16S rRNA (cytosine967-C5)-methyltransferase (RXN-11591)
   S-adenosyl-L-methionine + a cytosine967 in 16S rRNA => H+ + a 5-methylcytosine967 in 16S rRNA + S-adenosyl-L-homocysteine  (cytosol)
   Genes: PYU1_T000240

482. 23S rRNA (adenine1618-N6)-methyltransferase (RXN-11596)
   S-adenosyl-L-methionine + adenine1618 in 23S rRNA => an N6-methyladenine1618 in 23S rRNA + S-adenosyl-L-homocysteine + H+  (cytosol)
   Genes: PYU1_T010267